# One carbon pool by folate - Cinclus cinclus (white-throated dipper)
KEGG pathway ccic00670
Organism: Cinclus cinclus (white-throated dipper) (Eukaryotes > Animals > Birds > Passeriformes)
Projected from a reference pathway through KEGG orthologs, so not all of it need apply to this organism.
Only part of this genome's gene assignments is listed here.
Class: Metabolism > Metabolism of cofactors and vitamins

[C1-unit interconversion, eukaryotes (module M00141, complete in this genome)]
(1) Tetrahydrofolate <=> 5,10-Methylenetetrahydrofolate. 5,10-Methylenetetrahydrofolate + Glycine + H2O <=> Tetrahydrofolate + L-Serine (R00945, EC 2.1.2.1). Catalysed by glycine hydroxymethyltransferase: SHMT1 (134050396), SHMT2 (134054912).
(2) 5,10-Methylenetetrahydrofolate <=> 5,10-Methenyltetrahydrofolate. 5,10-Methylenetetrahydrofolate + NADP+ <=> 5,10-Methenyltetrahydrofolate + NADPH (R01220, EC 1.5.1.5). Catalysed by methylenetetrahydrofolate dehydrogenase (NADP+) / methenyltetrahydrofolate cyclohydrolase / formyltetrahydrofolate synthetase: MTHFD1 (134045186). Alternatively: 5,10-Methylenetetrahydrofolate + NAD+ <=> 5,10-Methenyltetrahydrofolate + NADH (R01218, EC 1.5.1.15). Catalysed by methylenetetrahydrofolate dehydrogenase(NAD+) / 5,10-methenyltetrahydrofolate cyclohydrolase: MTHFD2L (134044120), MTHFD2 (134054721).
(3) 5,10-Methenyltetrahydrofolate <=> 10-Formyltetrahydrofolate. 5,10-Methenyltetrahydrofolate + H2O <=> 10-Formyltetrahydrofolate + H+ (R01655, EC 3.5.4.9). Catalysed by methylenetetrahydrofolate dehydrogenase (NADP+) / methenyltetrahydrofolate cyclohydrolase / formyltetrahydrofolate synthetase: MTHFD1; methylenetetrahydrofolate dehydrogenase(NAD+) / 5,10-methenyltetrahydrofolate cyclohydrolase: MTHFD2L, MTHFD2.
(4) 10-Formyltetrahydrofolate <=> Tetrahydrofolate. Tetrahydrofolate + Formate + ATP <=> ADP + Orthophosphate + 10-Formyltetrahydrofolate (R00943, EC 6.3.4.3). Catalysed by methylenetetrahydrofolate dehydrogenase (NADP+) / methenyltetrahydrofolate cyclohydrolase / formyltetrahydrofolate synthetase: MTHFD1; monofunctional C1-tetrahydrofolate synthase, mitochondrial: MTHFD1L (134041848).

[Methionine degradation (module M00035, complete in this genome)]
(1) L-Methionine => S-Adenosyl-L-methionine. Orthophosphate + Diphosphate + S-Adenosyl-L-methionine <=> ATP + L-Methionine + H2O (R00177, EC 2.5.1.6). Catalysed by S-adenosylmethionine synthetase: MAT1A (134046372), MAT2B (134049640), MAT2A (134054632).
(2) S-Adenosyl-L-methionine => S-Adenosyl-L-homocysteine. S-Adenosyl-L-methionine + DNA cytosine <=> S-Adenosyl-L-homocysteine + 5-Methylcytosine in DNA (R04858, EC 2.1.1.37). Catalysed by DNA (cytosine-5)-methyltransferase 1: DNMT1 (134055448); DNA (cytosine-5)-methyltransferase 3: DNMT3A (134041533).
(3) S-Adenosyl-L-homocysteine => L-Homocysteine. S-Adenosyl-L-homocysteine + H2O <=> Adenosine + L-Homocysteine (R00192, EC 3.13.2.1). Catalysed by adenosylhomocysteinase: AHCYL2 (134043728), AHCY (134051194), AHCYL1 (134054157).
(4) L-Serine + L-Homocysteine => L-Cystathionine. L-Serine + L-Homocysteine <=> L-Cystathionine + H2O (R01290, EC 4.2.1.22). Catalysed by cystathionine beta-synthase: 134057934, 134058111.

[Betaine biosynthesis, choline => betaine (module M00555, complete in this genome)]
(1) Choline => Betaine aldehyde. Choline + Acceptor <=> Betaine aldehyde + Reduced acceptor (R01025, EC 1.1.99.1). Catalysed by choline dehydrogenase: CHDH (134048845).
(2) Betaine aldehyde => Betaine. Betaine aldehyde + NAD+ + H2O <=> Betaine + NADH + 2 H+ (R02565, EC 1.2.1.8). Catalysed by aldehyde dehydrogenase family 7 member A1: ALDH7A1 (134056343). Alternatively: Betaine aldehyde + NADP+ + H2O <=> Betaine + NADPH + 2 H+ (R02566, EC 1.2.1.8). Catalysed by aldehyde dehydrogenase family 7 member A1: ALDH7A1.

[Betaine metabolism, animals, betaine => glycine (module M00974, complete in this genome)]
(1) Betaine => N,N-Dimethylglycine. Betaine + L-Homocysteine <=> N,N-Dimethylglycine + L-Methionine (R02821, EC 2.1.1.5). Catalysed by betaine-homocysteine S-methyltransferase: 134056554.
(2) N,N-Dimethylglycine => Sarcosine. N,N-Dimethylglycine + Tetrahydrofolate + Electron-transferring flavoprotein <=> Sarcosine + 5,10-Methylenetetrahydrofolate + Reduced electron-transferring flavoprotein (R01565, EC 1.5.8.4). Catalysed by dimethylglycine dehydrogenase: DMGDH (134056500).
(3) Sarcosine => Glycine. Sarcosine + Tetrahydrofolate + Electron-transferring flavoprotein <=> Glycine + 5,10-Methylenetetrahydrofolate + Reduced electron-transferring flavoprotein (R00611, EC 1.5.8.3). Catalysed by sarcosine dehydrogenase: SARDH (134051727).

[Further reactions]
L-Cystathionine => L-Cysteine. L-Cystathionine + H2O <=> L-Cysteine + Ammonia + 2-Oxobutanoate (R01001, EC 4.4.1.1). Catalysed by cystathionine gamma-lyase: CTH (134047032).
5-Methyltetrahydrofolate <=> Tetrahydrofolate. 5-Methyltetrahydrofolate + L-Homocysteine <=> Tetrahydrofolate + L-Methionine (R00946, EC 2.1.1.13). Catalysed by 5-methyltetrahydrofolate--homocysteine methyltransferase: MTR (134041927).
Tetrahydrofolate <=> 5,10-Methylenetetrahydrofolate. [Protein]-S8-aminomethyldihydrolipoyllysine + Tetrahydrofolate <=> Dihydrolipoylprotein + 5,10-Methylenetetrahydrofolate + Ammonia (R04125, EC 2.1.2.10). Catalysed by glycine cleavage system T protein (aminomethyltransferase): AMT (134048857).
5,10-Methylenetetrahydrofolate => 5-Methyltetrahydrofolate. 5-Methyltetrahydrofolate + NADP+ <=> 5,10-Methylenetetrahydrofolate + NADPH + H+ (R01224, EC 1.5.1.53). Catalysed by methylenetetrahydrofolate reductase (NADPH): MTHFR (134053014).
5,10-Methylenetetrahydrofolate <=> Dihydrofolate. dUMP + 5,10-Methylenetetrahydrofolate <=> Dihydrofolate + dTMP (R02101, EC 2.1.1.45). Catalysed by thymidylate synthase: TYMS (134048990).
Dihydrofolate <=> Tetrahydrofolate. Tetrahydrofolate + NAD+ <=> Dihydrofolate + NADH + H+ (R00936, EC 1.5.1.3). Catalysed by dihydrofolate reductase: DHFR (134056627).
Dihydrofolate <=> Tetrahydrofolate. Tetrahydrofolate + NADP+ <=> Dihydrofolate + NADPH + H+ (R00939, EC 1.5.1.3). Catalysed by dihydrofolate reductase: DHFR.
5,10-Methenyltetrahydrofolate => Folinic acid. Folinic acid <=> 5,10-Methenyltetrahydrofolate + H2O (R02300, EC 2.1.2.10). Catalysed by glycine cleavage system T protein (aminomethyltransferase): AMT.
Folinic acid => 5,10-Methenyltetrahydrofolate. ATP + Folinic acid + H+ <=> ADP + Orthophosphate + 5,10-Methenyltetrahydrofolate (R02301, EC 6.3.3.2). Catalysed by 5-formyltetrahydrofolate cyclo-ligase: MTHFS (134049289).
5,10-Methenyltetrahydrofolate <=> 5-Formiminotetrahydrofolate. 5-Formiminotetrahydrofolate + H+ <=> 5,10-Methenyltetrahydrofolate + Ammonia (R02302, EC 4.3.1.4). Catalysed by glutamate formiminotransferase / formiminotetrahydrofolate cyclodeaminase: FTCD (134052344).
5-Formiminotetrahydrofolate <=> Tetrahydrofolate. 5-Formiminotetrahydrofolate + L-Glutamate <=> Tetrahydrofolate + N-Formimino-L-glutamate (R02287, EC 2.1.2.5). Catalysed by glutamate formiminotransferase / formiminotetrahydrofolate cyclodeaminase: FTCD.
5,10-Methenyltetrahydrofolate => Tetrahydrofolate. 5'-Phosphoribosylglycinamide + 5,10-Methenyltetrahydrofolate + H2O <=> 5'-Phosphoribosyl-N-formylglycinamide + Tetrahydrofolate (R04326, EC 2.1.2.2). Catalysed by phosphoribosylamine--glycine ligase / phosphoribosylglycinamide formyltransferase / phosphoribosylformylglycinamidine cyclo-ligase: 134058148, GART (134058149).
Folinic acid => Tetrahydrofolate. Folinic acid + L-Glutamate <=> Tetrahydrofolate + N-Formyl-L-glutamate (R03189, EC 2.1.2.5). Catalysed by glutamate formiminotransferase / formiminotetrahydrofolate cyclodeaminase: FTCD.
10-Formyltetrahydrofolate => Tetrahydrofolate. 10-Formyltetrahydrofolate + NADP+ + H2O <=> Tetrahydrofolate + CO2 + NADPH + H+ (R00941, EC 1.5.1.6). Catalysed by formyltetrahydrofolate dehydrogenase: ALDH1L2 (134043160).
10-Formyltetrahydrofolate <=> Tetrahydrofolate. 10-Formyltetrahydrofolate + 5'-Phosphoribosylglycinamide <=> Tetrahydrofolate + 5'-Phosphoribosyl-N-formylglycinamide (R04325, EC 2.1.2.2). Catalysed by phosphoribosylamine--glycine ligase / phosphoribosylglycinamide formyltransferase / phosphoribosylformylglycinamidine cyclo-ligase: 134058148, GART.
10-Formyltetrahydrofolate <=> Tetrahydrofolate. 10-Formyltetrahydrofolate + 1-(5'-Phosphoribosyl)-5-amino-4-imidazolecarboxamide <=> Tetrahydrofolate + 1-(5'-Phosphoribosyl)-5-formamido-4-imidazolecarboxamide (R04560, EC 2.1.2.3). Catalysed by phosphoribosylaminoimidazolecarboxamide formyltransferase / IMP cyclohydrolase: ATIC (134052313).
Glycine + S-Adenosyl-L-methionine => Sarcosine + S-Adenosyl-L-homocysteine. S-Adenosyl-L-methionine + Glycine <=> S-Adenosyl-L-homocysteine + Sarcosine (R00367, EC 2.1.1.20). Catalysed by glycine N-methyltransferase: GNMT (134042311).
Folate => Tetrahydrofolate. Tetrahydrofolate + 2 NAD+ <=> Folate + 2 NADH + 2 H+ (R00937, EC 1.5.1.3). Catalysed by dihydrofolate reductase: DHFR.
Folate => Tetrahydrofolate. Tetrahydrofolate + 2 NADP+ <=> Folate + 2 NADPH + 2 H+ (R00940, EC 1.5.1.3). Catalysed by dihydrofolate reductase: DHFR.
Folate <=> Dihydrofolate. Dihydrofolate + NAD+ <=> Folate + NADH + H+ (R02235, EC 1.5.1.3). Catalysed by dihydrofolate reductase: DHFR.
Folate <=> Dihydrofolate. Dihydrofolate + NADP+ <=> Folate + NADPH + H+ (R02236, EC 1.5.1.3). Catalysed by dihydrofolate reductase: DHFR.

[Other genes on the map]
GLDC (134056814): (RefSeq) glycine dehydrogenase (decarboxylating), mitochondrial [K00281; EC 1.4.4.2]
DLD (134043395): (RefSeq) dihydrolipoyl dehydrogenase, mitochondrial isoform X1 [K00382; EC 1.8.1.4]
GCSH (134048396): glycine cleavage system H protein [K02437]

[Modules complete in this genome]
Methionine degradation (M00035)
C1-unit interconversion, eukaryotes (M00141)
Cysteine biosynthesis, homocysteine + serine => cysteine (M00338)
Betaine biosynthesis, choline => betaine (M00555)
Glycine cleavage system (M00621)
Betaine metabolism, animals, betaine => glycine (M00974)
